Carbohydrate-active enzymes of one genome, by CAZy family (locus or protein name [GenBank protein]).
Glycoside Hydrolases (GH) in 47 proteins; GlycosylTransferases (GT) in 42 proteins; Polysaccharide Lyases (PL) in 3 proteins; Carbohydrate Esterases (CE) in 8 proteins; Auxiliary Activitys (AA) in 1 proteins; Carbohydrate-Binding Modules (CBM) in 14 proteins

GH1
  BANAU_1150 (LacG) [CCG49171.1]
  BANAU_2060 (BglA) [CCG50081.1]
  BANAU_3772 (YdhP) [CCG51793.1]
  BANAU_0301 (YckE) [CCG48323.1]
GH3
  BANAU_0170 (YbbD) [CCG48192.1]
GH4
  BANAU_3758 (LicH) [CCG51779.1]
  BANAU_2938 (MelA) [CCG50959.1]
  BANAU_0755 (GlvA) [CCG48777.1]
GH5+CBM3
  BANAU_1935 (BglC) [CCG49956.1]
GH11
  BANAU_3567 (XynA) [CCG51588.1]
GH13
  BANAU_3024 (YugT) [CCG51045.1]
  BANAU_3362 (MalL) [CCG51383.1]
  BANAU_0252 (YcdG) [CCG48274.1]
  BANAU_0715 (TreA) [CCG48737.1]
GH13+CBM26
  BANAU_0270 (AmyE) [CCG48292.1]
GH16
  BANAU_3802 (BglS) [CCG51823.1]
GH23
  BANAU_1064 (YjbJ) [CCG49086.1]
  BANAU_1121 (Yomi1) [CCG49142.1]
  BANAU_1419 (Yomi5) [CCG49440.1]
  BANAU_1725 (Yomi3) [CCG49746.1]
  BANAU_2011 (YocA) [CCG50032.1]
GH26
  BANAU_3775 (YdhT) [CCG51796.1]
GH30
  BANAU_1939 (YnfF) [CCG49960.1]
  BANAU_2059 (EgbG) [CCG50080.1]
GH32
  BANAU_3709 (SacA) [CCG51730.1]
  BANAU_3357 (CscA) [CCG51378.1]
  BANAU_3943 (SacC) [CCG51963.1]
GH43
  BANAU_3821 (YxiA) [CCG51842.1]
  BANAU_2802 (AbnA) [CCG50823.1]
GH43+CBM6
  BANAU_1940 (Xynd3) [CCG49961.1]
GH43+CBM91
  BANAU_1857 (XynB) [CCG49878.1]
GH46
  BANAU_3164 (CsN) [CCG51185.1]
GH51
  BANAU_2793 (AbfA) [CCG50814.1]
  BANAU_2772 (XsA) [CCG50793.1]
GH53
  BANAU_1144 (GanA) [CCG49165.1]
GH65
  BANAU_3363 (YvdK) [CCG51384.1]
GH68
  BANAU_3942 (SacB) [CCG51962.1]
GH73
  BANAU_2611 (LytG) [CCG50632.1]
  BANAU_2141 [CCG50162.1]
  BANAU_3479 (LytD) [CCG51500.1]
  BANAU_3008 (YubE) [CCG51029.1]
GH126
  BANAU_0386 (YdaJ) [CCG48408.1]
GH171
  BANAU_0169 (YbbC) [CCG48191.1]
GHnc
  BANAU_1721 [CCG49742.1]
GT1
  BANAU_0531 (YdhE) [CCG48553.1]
  BANAU_2041 (YojK) [CCG50062.1]
  BANAU_1162 (YjiC) [CCG49183.1]
GT2
  BANAU_3332 (EpsJ) [CCG51353.1]
  BANAU_3703 (YwdF) [CCG51724.1]
  BANAU_3459 (TuaG) [CCG51480.1]
  BANAU_3337 (EpsE) [CCG51358.1]
  BANAU_1236 (WcaA) [CCG49257.1]
  BANAU_0389 (YdaM) [CCG48411.1]
  BANAU_0787 (CsbB) [CCG48809.1]
  BANAU_0677 [CCG48699.1]
  BANAU_1209 (YkcC) [CCG49230.1]
  BANAU_3484 [CCG51505.1]
  BANAU_3475 (Gga2) [CCG51496.1]
  BANAU_3697 (SpsA) [CCG51718.1]
  BANAU_0670 (YfnE) [CCG48692.1]
  BANAU_2085 (CgeD) [CCG50106.1]
  BANAU_3334 (EpsH) [CCG51355.1]
GT4
  BANAU_3932 [CCG51952.1]
  BANAU_3338 (EpsD) [CCG51359.1]
  BANAU_3463 (TuaC) [CCG51484.1]
  BANAU_3928 [CCG51948.1]
  BANAU_3336 (EpsF) [CCG51357.1]
  BANAU_2212 (Ypjh3) [CCG50233.1]
  BANAU_3458 (TuaH) [CCG51479.1]
  BANAU_2134 (TagE) [CCG50155.1]
GT8
  BANAU_3747 (GspA) [CCG51768.1]
GT26
  BANAU_3477 (TagA) [CCG51498.1]
GT28
  BANAU_1476 (MurG) [CCG49497.1]
  BANAU_2112 (UgtP) [CCG50133.1]
GT51
  BANAU_0939 (PbpF) [CCG48961.1]
  BANAU_3048 (PbpD) [CCG51069.1]
  BANAU_3646 (YwhE) [CCG51667.1]
  BANAU_2198 (PonA) [CCG50219.1]
GT119
  BANAU_3716 (RodA) [CCG51737.1]
  BANAU_1475 (SpovE) [CCG49496.1]
  BANAU_1439 (Ftsw1) [CCG49460.1]
  BANAU_3558 (Ftsw3) [CCG51579.1]
GT122
  BANAU_3335 (EpsG) [CCG51356.1]
GTnc
  BANAU_0671 (YfnD) [CCG48693.1]
  BANAU_0669 (YfnF) [CCG48691.1]
  BANAU_3691 (SpsG) [CCG51712.1]
PL1
  BANAU_3815 (PelB) [CCG51836.1]
  BANAU_0687 (PeL) [CCG48709.1]
PL9
  BANAU_3428 (YwoF) [CCG51449.1]
CE4
  BANAU_2553 (NodB) [CCG50574.1]
  BANAU_0157 (YbaN) [CCG48179.1]
  BANAU_1624 (YlxY) [CCG49645.1]
  BANAU_0893 (YheN) [CCG48915.1]
  BANAU_0736 (PdaA) [CCG48758.1]
CE7
  BANAU_0284 (CaH) [CCG48306.1]
CE9
  BANAU_3402 (NagA) [CCG51423.1]
CE14
  BANAU_2213 (Ypjg1) [CCG50234.1]
AA10
  BANAU_1879 (YucG) [CCG49900.1]
CBM34+GH13
  BANAU_3368 (MdxD) [CCG51389.1]
CBM50
  BANAU_1181 (Xlyb1) [CCG49202.1]
  BANAU_1200 (XlyA) [CCG49221.1]
  BANAU_2699 (SafA) [CCG50720.1]
CBM50+CBM50
  BANAU_2017 (YocH) [CCG50038.1]
  BANAU_0873 (LytE) [CCG48895.1]
CBM50+CBM50+CBM50+CBM50
  BANAU_2040 (YojL) [CCG50061.1]
CBM50+CBM50+CBM50+CBM50+CBM50
  BANAU_0868 (LytF) [CCG48890.1]
CBM50+CBM50+GH18
  BANAU_1246 (YdhD) [CCG49267.1]
  BANAU_0017 (YaaH) [CCG48039.1]

This is Bacillus velezensis YAU B9601-Y2.